# Cobalamin transport and metabolism - Myxococcus virescens
KEGG pathway mvh04980
Organism: Myxococcus virescens (Prokaryotes > Bacteria > Myxococcota > Myxococcus)
Derived from the reference map by orthology, which does not show that the pathway is active here.
Only part of this genome's gene assignments is listed here.
Class: Organismal Systems > Digestive system

## Interactions and regulation (reference wiring, genes placed by orthology)
  Key: -> activation, -| inhibition, => induced expression, =| repressed expression, --- binding, -+- dissociation, ..> indirect effect, -/- lost interaction, ... state change.
  Cobamide coenzyme --- meaB

## Genes
  metH (ACN6A1_26365): 5-methyltetrahydrofolate--homocysteine methyltransferase [K00548; EC 2.1.1.13]
  meaB (ACN6A1_25085): GTPase [K07588; EC 3.6.5.-]
